Organism: Nocardioides terrae. Proteins placed by automatic annotation (unreviewed entries).

Sub-pathway: phenylpyruvate from prephenate
Step 1 of 1: prephenate dehydratase (EC 4.2.1.51). Genes: SAMN04487968_102381 (A0A1I1FAE2)
  prephenate + H(+) = 3-phenylpyruvate + CO2 + H2O [RHEA:21648]

Pathway: L-phenylalanine biosynthesis (amino-acid biosynthesis) in Nocardioides terrae.
